MapMan bin: RNA processing > messenger ribonucleoparticle (mRNP) export > TREX/THO mRNP trafficking complex > THO subcomplex
Species: Asparagus officinalis
Database: MapMan bin assignment (PLAZA 5.0)
Identifier: 16.10.1.1
Parent bin: RNA processing > messenger ribonucleoparticle (mRNP) export > TREX/THO mRNP trafficking complex
Child terms with annotated genes: RNA processing > messenger ribonucleoparticle (mRNP) export > TREX/THO mRNP trafficking complex > THO subcomplex > component THOC1/HPR1 (1); RNA processing > messenger ribonucleoparticle (mRNP) export > TREX/THO mRNP trafficking complex > THO subcomplex > component THOC2/Tho2 (1); RNA processing > messenger ribonucleoparticle (mRNP) export > TREX/THO mRNP trafficking complex > THO subcomplex > component THOC3/Tex1 (1); RNA processing > messenger ribonucleoparticle (mRNP) export > TREX/THO mRNP trafficking complex > THO subcomplex > component THOC5 (1); RNA processing > messenger ribonucleoparticle (mRNP) export > TREX/THO mRNP trafficking complex > THO subcomplex > component THOC6 (1); RNA processing > messenger ribonucleoparticle (mRNP) export > TREX/THO mRNP trafficking complex > THO subcomplex > component THOC7 (1)

RNA processing > messenger ribonucleoparticle (mRNP) export > TREX/THO mRNP trafficking complex > THO subcomplex > component THOC1/HPR1 (1):
- evm.TU.AsparagusV1_10.1761.V1.1

RNA processing > messenger ribonucleoparticle (mRNP) export > TREX/THO mRNP trafficking complex > THO subcomplex > component THOC2/Tho2 (1):
- evm.TU.AsparagusV1_03.1583.V1.1

RNA processing > messenger ribonucleoparticle (mRNP) export > TREX/THO mRNP trafficking complex > THO subcomplex > component THOC3/Tex1 (1):
- evm.TU.AsparagusV1_01.3534.V1.1

RNA processing > messenger ribonucleoparticle (mRNP) export > TREX/THO mRNP trafficking complex > THO subcomplex > component THOC5 (1):
- evm.TU.AsparagusV1_08.2337.V1.1

RNA processing > messenger ribonucleoparticle (mRNP) export > TREX/THO mRNP trafficking complex > THO subcomplex > component THOC6 (1):
- evm.TU.AsparagusV1_05.2041.V1.1

RNA processing > messenger ribonucleoparticle (mRNP) export > TREX/THO mRNP trafficking complex > THO subcomplex > component THOC7 (1):
evm.TU.AsparagusV1_07.2836.V1.1
